Tricarboxylic acid cycle in Flavobacterium columnare ATCC 49512

Class: Carbohydrate metabolism. Proteins placed by automatic annotation (unreviewed entries).

Sub-pathway: oxaloacetate from (S)-malate (quinone route)
Step 1 of 1: malate dehydrogenase (quinone) (EC 1.1.5.4). Genes: mqo (FCOL_06155, G8XB84)
  (S)-malate + a quinone = a quinol + oxaloacetate [RHEA:46012]

Sub-pathway: isocitrate from oxaloacetate
Step 1 of 2: citrate synthase (unknown stereospecificity) (EC 2.3.3.16); citrate (Si)-synthase (EC 2.3.3.1). Genes: FCOL_03580 (G8X5V3)
  oxaloacetate + acetyl-CoA + H2O = citrate + CoA + H(+) [RHEA:16845]

Sub-pathway: succinate from succinyl-CoA (ligase route)
Step 1 of 1: succinate--CoA ligase (ADP-forming) (EC 6.2.1.5); succinate--CoA ligase (GDP-forming) (EC 6.2.1.4). Genes: sucD (FCOL_00280, G8X6L9), sucC (FCOL_00945, G8X8A1)
  succinate + ATP + CoA = succinyl-CoA + ADP + phosphate [RHEA:17661]
  GTP + succinate + CoA = succinyl-CoA + GDP + phosphate [RHEA:22120]
